A KEGG organism pathway
Organism: Alcaligenes parafaecalis HL2 (Prokaryotes > Bacteria > Betaproteobacteria > Burkholderiales)
The steps and any description are KEGG's general ones. This genome's genes are matched to them by orthology.
Only part of this genome's gene assignments is listed here.

Reactions
(2S,4S)-4-Hydroxy-2,3,4,5-tetrahydrodipicolinate => 2,3,4,5-Tetrahydrodipicolinate. 2,3,4,5-Tetrahydrodipicolinate + NAD+ + H2O <=> (2S,4S)-4-Hydroxy-2,3,4,5-tetrahydrodipicolinate + NADH + H+ (R04198, EC 1.17.1.8). Catalysed by 4-hydroxy-tetrahydrodipicolinate reductase: dapB (AB1Z35_07490).
(2S,4S)-4-Hydroxy-2,3,4,5-tetrahydrodipicolinate => 2,3,4,5-Tetrahydrodipicolinate. 2,3,4,5-Tetrahydrodipicolinate + NADP+ + H2O <=> (2S,4S)-4-Hydroxy-2,3,4,5-tetrahydrodipicolinate + NADPH + H+ (R04199, EC 1.17.1.8). Catalysed by 4-hydroxy-tetrahydrodipicolinate reductase: dapB.
2,3,4,5-Tetrahydrodipicolinate => N-Succinyl-2-L-amino-6-oxoheptanedioate. Succinyl-CoA + 2,3,4,5-Tetrahydrodipicolinate + H2O <=> CoA + N-Succinyl-2-L-amino-6-oxoheptanedioate (R04365, EC 2.3.1.117). Catalysed by 2,3,4,5-tetrahydropyridine-2,6-dicarboxylate N-succinyltransferase: dapD (AB1Z35_01820).

This pathway is Lysine biosynthesis - Alcaligenes parafaecalis HL2.
KEGG pathway apar00300
Class: Metabolism > Amino acid metabolism
